diabetes mellitus pathway
Mus musculus, Rat Genome Database Pathway Ontology annotations

A range of conditions with various manifestations associated with disruptions of several pathways, primarily those revolving around glucose homeostasis and insulin signaling. Organs and tissues affected include the kidney, eye, cardiovascular system and nerve tissue.

Identifier: PW:0000176
Synonyms: diabetes pathway
Parent terms: is a endocrine system disease pathway; is a glucose metabolism disease pathway
Child terms with annotated genes: type 2 diabetes mellitus pathway (50); type 1 diabetes mellitus pathway (59); maturity-onset diabetes of the young pathway (26); diabetes complication pathway (1)
Evidence codes: ISO sequence orthology

Genes annotated directly (2):
- Sod3 (superoxide dismutase 3, extracellular): ISO PMID:12830380
- Abcc8 (ATP-binding cassette, sub-family C member 8): ISO PMID:18025464

Further genes annotated to more specific terms (125):
Pik3r2, Prkcd, Gad2, H2-Eb1, H2-DMb1, H2-Oa, Tnf, Socs3, Hes1, Hnf4g, Nkx6-1, Prkcz, Pax6, Fasl, H2-Aa, Gzmb, Onecut1, Mapk1, Ins1, H2-T3, H2-T24, Cacna1b, Insr, Foxa2, Cd86,
Pik3cg, Il2, H2-M10.5, Pik3r3, Irs2, Irs3, Cacna1g, Hk2, H2-Q7, Ifng, Pik3cb, H2-M10.3, Kcnj11, H2-DMb2, Bhlha15, Lta, H2-Q1, Mafa, Gad1, H2-D1, H2-M10.1, Ica1, Ptprn2, Adipoq, Pik3cd,
Pax4, Cacna1c, Socs2, Mapk8, Irs1, H2-M1, Socs4, Iapp, H2-M2, Cacna1a, Pdx1, H2-M10.2, Hhex, H2-M9, Pik3r1, Mtor, Il12a, Il1b, Mapk10, Mnx1, Pik3ca, H2-T13, Cd28, Ins2, Hnf4a,
H2-T10, H2-DMa, Irs4, Foxa3, H2-K1, Cacna1e, H2-M10.6, Il1a, Akt2, H2-M11, Ikbkb, Hspd1, H2-Q10, Pik3r5, H2-Q2, Ptprn, Neurod1, H2-Ab1, H2-T22, Gck, H2-Q8, Mapk9, Neurog3, Pklr, Prkce,
H2-Ob, Slc2a4, Hnf1b, Slc2a2, Spp1, Il12b, Nr5a2, Mapk3, Fas, Hnf1a, H2-Q6, H2-M3, H2-Ea, Socs1, Cpe, Hkdc1, Hk3, Hk1, Alox15, H2-T23, Cacna1d, Nkx2-2, Prf1, Cd80, H2-M10.4
